Photosynthesis - antenna proteins - Cicer arietinum (chickpea)
KEGG pathway cam00196
Organism: Cicer arietinum (chickpea) (Eukaryotes > Plants > Eudicots > Pea family)
Projected from a reference pathway through KEGG orthologs, so not all of it need apply to this organism.
Class: Metabolism > Energy metabolism

## Genes
- 101500953: chlorophyll a-b binding protein 6, chloroplastic isoform X1 [K08907]
- 101494214: photosystem I chlorophyll a/b-binding protein 6, chloroplastic [K08908]
- 101502294: chlorophyll a-b binding protein 7, chloroplastic [K08908]
- 101493704: chlorophyll a-b binding protein 3, chloroplastic [K08909]
- 101505314: chlorophyll a-b binding protein P4, chloroplastic [K08910]
- 101489961: photosystem I chlorophyll a/b-binding protein 5, chloroplastic [K08911]
- 101496011: chlorophyll a-b binding protein [K08912]
- 101514962: chlorophyll a-b binding protein, chloroplastic [K08912]
- 101504983: chlorophyll a-b binding protein 215, chloroplastic [K08913]
- 101499819: chlorophyll a-b binding protein 13, chloroplastic [K08914]
- 101489223: chlorophyll a-b binding protein CP29.1, chloroplastic [K08915]
- 101510056: chlorophyll a-b binding protein CP29.3, chloroplastic [K08915]
- 101494343: chlorophyll a-b binding protein CP26, chloroplastic [K08916]
- 101509645: chlorophyll a-b binding protein CP24 10A, chloroplastic [K08917]
- 101512732: chlorophyll a-b binding protein 7, chloroplastic [K14172]
